Pathway: Novobiocin biosynthesis - Microaceticoccus formicicus
KEGG pathway mfom00401
Organism: Microaceticoccus formicicus (Prokaryotes > Bacteria > other Bacillota > Microaceticoccus)
The steps and any description are KEGG's general ones. This genome's genes are matched to them by orthology.
Only part of this genome's gene assignments is listed here.
Class: Metabolism > Biosynthesis of other secondary metabolites

Reactions:
L-Tyrosine <=> 3-(4-Hydroxyphenyl)pyruvate. L-Tyrosine + 2-Oxoglutarate <=> 3-(4-Hydroxyphenyl)pyruvate + L-Glutamate (R00734, EC 2.6.1.9). Catalysed by histidinol-phosphate aminotransferase: hisC (VZL98_01935).
